A KEGG organism pathway
Organism: Pigmentiphaga aceris (Prokaryotes > Bacteria > Betaproteobacteria > Pigmentiphaga)
The steps and any description are KEGG's general ones. This genome's genes are matched to them by orthology.

[Genes]
* FXN63_25500: Ku protein [K10979]
* FXN63_25520: DNA ligase D [K01971; EC 6.5.1.1]

Name of this pathway: Non-homologous end-joining - Pigmentiphaga aceris
KEGG pathway pacr03450
Class: Genetic Information Processing > Replication and repair
